Organism: Botrytis cinerea B05.10. Proteins placed by automatic annotation (unreviewed entries).

Other members. Genes: BCIN_10g01570 (A0A384JV60), BCIN_12g06690 (A0A384JZY4)

Pathway: ergot alkaloid biosynthesis (alkaloid biosynthesis) in Botrytis cinerea B05.10.
